# RNA biosynthesis > RNA polymerase II-dependent transcription > transcription elongation > SPT6-IWS1 transcription elongation complex > component SPT6

Organism: Arabidopsis thaliana
Source: MapMan bin assignment (MapMan store resource 532)

Genes assigned to this bin (2):
- AT1G63210 (Transcription elongation factor Spt6)
- GTB1 (global transcription factor group B1)

Identifier: 15.3.5.4.1
Parent bin: RNA biosynthesis > RNA polymerase II-dependent transcription > transcription elongation > SPT6-IWS1 transcription elongation complex
